RNA biosynthesis > transcriptional regulation > B3  transcription factor superfamily
Vanilla planifolia, MapMan bin assignment (PLAZA 5.0)

Identifier: 15.5.5
Parent bin: RNA biosynthesis > transcriptional regulation
Child terms with annotated genes: RNA biosynthesis > transcriptional regulation > B3  transcription factor superfamily > transcription factor (ARF) (24); RNA biosynthesis > transcriptional regulation > B3  transcription factor superfamily > transcription factor (REM) (5); RNA biosynthesis > transcriptional regulation > B3  transcription factor superfamily > transcription factor (RAV/NGATHA) (8); RNA biosynthesis > transcriptional regulation > B3  transcription factor superfamily > transcription factor (LAV-VAL) (3)

RNA biosynthesis > transcriptional regulation > B3  transcription factor superfamily > transcription factor (ARF) (24):
- HPP92_013755
- HPP92_018352
- HPP92_005142
- HPP92_007048
- HPP92_002933
- HPP92_017093
- HPP92_007301
- HPP92_003897
- HPP92_007152
- HPP92_023845
- HPP92_000514
- HPP92_017036
- HPP92_005456
- HPP92_008618
- HPP92_023875
- HPP92_005457
- HPP92_001083
- HPP92_025848
- HPP92_011738
- HPP92_011739
- HPP92_005155
- HPP92_004357
- HPP92_003870
- HPP92_006933

RNA biosynthesis > transcriptional regulation > B3  transcription factor superfamily > transcription factor (REM) (5):
- HPP92_009383
- HPP92_026640
- HPP92_015720
- HPP92_019639
- HPP92_015442

RNA biosynthesis > transcriptional regulation > B3  transcription factor superfamily > transcription factor (RAV/NGATHA) (8):
HPP92_007360 HPP92_008045 HPP92_020890 HPP92_022262 HPP92_023017 HPP92_023057 HPP92_023399 HPP92_024718

RNA biosynthesis > transcriptional regulation > B3  transcription factor superfamily > transcription factor (LAV-VAL) (3):
- HPP92_011889
- HPP92_013835
- HPP92_014068
